A KEGG organism pathway
Organism: Flavobacterium channae (Prokaryotes > Bacteria > Bacteroidota > Flavobacterium)
Projected from a reference pathway through KEGG orthologs, so not all of it need apply to this organism.
Only part of this genome's gene assignments is listed here.

[Reaction sequence 1]
(1) D-Fructose 6-phosphate + D-Glyceraldehyde 3-phosphate <=> D-Erythrose 4-phosphate + D-Xylulose 5-phosphate (R01067, EC 2.2.1.1). Catalysed by transketolase: LOS89_09130, LOS89_09135.
(2) D-Erythrose 4-phosphate + D-Fructose 6-phosphate <=> Sedoheptulose 7-phosphate + D-Glyceraldehyde 3-phosphate. Sedoheptulose 7-phosphate + D-Glyceraldehyde 3-phosphate <=> D-Erythrose 4-phosphate + D-Fructose 6-phosphate (R08575, EC 2.2.1.2). Catalysed by transaldolase: fsa (LOS89_07530).
(3) Sedoheptulose 7-phosphate + D-Glyceraldehyde 3-phosphate <=> D-Ribose 5-phosphate + D-Xylulose 5-phosphate (R01641, EC 2.2.1.1). Catalysed by transketolase: LOS89_09130, LOS89_09135.
(4) D-Xylulose 5-phosphate <=> D-Ribulose 5-phosphate. D-Ribulose 5-phosphate <=> D-Xylulose 5-phosphate (R01529, EC 5.1.3.1). Catalysed by ribulose-phosphate 3-epimerase: rpe (LOS89_10520).
(5) D-Ribulose 5-phosphate <=> D-Ribose 5-phosphate. D-Ribose 5-phosphate <=> D-Ribulose 5-phosphate (R01056, EC 5.3.1.6). Catalysed by ribose 5-phosphate isomerase B: rpiB (LOS89_13070).

[Reaction sequence 2 (genes listed for only part of it)]
(1) beta-D-Glucose 6-phosphate => D-Glucono-1,5-lactone 6-phosphate. Reaction R02736 or R10907.
(2) D-Glucono-1,5-lactone 6-phosphate => 6-Phospho-D-gluconate. Reaction R02035.
(3) 6-Phospho-D-gluconate => D-Ribulose 5-phosphate. Reaction R01528 or R10221.
(4) D-Ribulose 5-phosphate <=> D-Xylulose 5-phosphate. Reaction R01529 (rpe), as in step 4 of reaction sequence 1.
(5) From the product of step 3: D-Ribulose 5-phosphate <=> D-Ribose 5-phosphate. Reaction R01056 (rpiB), as in step 5 of reaction sequence 1.
(6) D-Ribose 5-phosphate + D-Xylulose 5-phosphate <=> Sedoheptulose 7-phosphate + D-Glyceraldehyde 3-phosphate. Reaction R01641 (LOS89_09130, LOS89_09135), as in step 3 of reaction sequence 1.
(7) Sedoheptulose 7-phosphate + D-Glyceraldehyde 3-phosphate <=> D-Erythrose 4-phosphate + D-Fructose 6-phosphate. Reaction R08575 (fsa), as in step 2 of reaction sequence 1.
(8) D-Erythrose 4-phosphate + D-Xylulose 5-phosphate <=> D-Fructose 6-phosphate + D-Glyceraldehyde 3-phosphate. Reaction R01067 (LOS89_09130, LOS89_09135), as in step 1 of reaction sequence 1.
(9) D-Fructose 6-phosphate <=> alpha-D-Glucose 6-phosphate. alpha-D-Glucose 6-phosphate <=> D-Fructose 6-phosphate (R13199, EC 5.3.1.9). Catalysed by glucose-6-phosphate isomerase: pgi (LOS89_00570).
(10) alpha-D-Glucose 6-phosphate <=> beta-D-Glucose 6-phosphate (R02739, EC 5.3.1.9). Catalysed by glucose-6-phosphate isomerase: pgi.

[Reaction sequence 3 (genes listed for only part of it)]
(1) D-Ribulose 5-phosphate + Formaldehyde <=> D-arabino-Hex-3-ulose 6-phosphate. Reaction R05338.
(2) D-arabino-Hex-3-ulose 6-phosphate <=> D-Fructose 6-phosphate. Reaction R05339.
(3) D-Fructose 6-phosphate => D-Fructose 1,6-bisphosphate. ATP + D-Fructose 6-phosphate <=> ADP + D-Fructose 1,6-bisphosphate (R00756, EC 2.7.1.11). Catalysed by 6-phosphofructokinase 1: pfkA (LOS89_06835).
(4) D-Fructose 1,6-bisphosphate <=> D-Glyceraldehyde 3-phosphate. D-Fructose 1,6-bisphosphate <=> Glycerone phosphate + D-Glyceraldehyde 3-phosphate (R01068, EC 4.1.2.13). Catalysed by fructose-bisphosphate aldolase, class II: fbaA (LOS89_01590).

[Further reactions]
- D-Ribose 5-phosphate <=> 5-Phospho-alpha-D-ribose 1-diphosphate. ATP + D-Ribose 5-phosphate <=> AMP + 5-Phospho-alpha-D-ribose 1-diphosphate (R01049, EC 2.7.6.1). Catalysed by ribose-phosphate pyrophosphokinase: LOS89_00815.
- D-Fructose 1,6-bisphosphate => D-Fructose 6-phosphate. D-Fructose 1,6-bisphosphate + H2O <=> D-Fructose 6-phosphate + Orthophosphate (R00762, EC 3.1.3.11). Catalysed by fructose-1,6-bisphosphatase I: fbp (LOS89_01105).
- alpha-D-Glucose 6-phosphate <=> beta-D-Fructose 6-phosphate (R02740, EC 5.3.1.9). Catalysed by glucose-6-phosphate isomerase: pgi.
- alpha-D-Ribose 1-phosphate <=> D-Ribose 5-phosphate (R01057, EC 5.4.2.2). Catalysed by phosphoglucomutase: LOS89_09285.
- 2-Deoxy-D-ribose 5-phosphate <=> D-Glyceraldehyde 3-phosphate. 2-Deoxy-D-ribose 5-phosphate <=> D-Glyceraldehyde 3-phosphate + Acetaldehyde (R01066, EC 4.1.2.4). Catalysed by deoxyribose-phosphate aldolase: deoC (LOS89_11235).
- D-Glucose => D-Glucono-1,5-lactone. D-Glucose + Ubiquinone <=> D-Glucono-1,5-lactone + Ubiquinol (R06620, EC 1.1.5.2). Catalysed by quinoprotein glucose dehydrogenase: LOS89_09485.

The pathway described above: Pentose phosphate pathway - Flavobacterium channae
KEGG pathway fcb00030
Class: Metabolism > Carbohydrate metabolism

[Modules complete in this genome]
- PRPP biosynthesis, ribose-5P => PRPP (M00005)
- Pentose phosphate pathway, non-oxidative phase, fructose-6P => ribose-5P (M00007)
